Galactose metabolism in Haliangium ochraceum DSM 14365

Class: Carbohydrate metabolism. Proteins placed by automatic annotation (unreviewed entries).

Member: UDP-glucose 4-epimerase (EC 5.1.3.2). Genes: Hoch_2693 (D0LM45)
  UDP-alpha-D-glucose = UDP-alpha-D-galactose [RHEA:22168]
